UMP biosynthesis via salvage pathway in Fibrisoma limi BUZ 3

Class: Pyrimidine metabolism. Proteins placed by automatic annotation (unreviewed entries).

Other members. Genes: BN8_05758 (I2GR96)
